EMBL GEMs Actinomyces slackii ATCC 49928: Transport
Organism: Actinomyces slackii ATCC 49928
78 reactions and 75 genes.
The model file names no subsystems; reactions are grouped by the subsystem or pathway that their identifiers have in BiGG, VMH, KEGG or MetaCyc, so a group may be only a fragment of its pathway.

- H+ [extracellular space] + 2-Phosphoglycolate [extracellular space] <=> 2-Phosphoglycolate [cytosol] + H+ [cytosol]. 2 Phosphoglycolate transport inout via proton symport, no gene assigned.
- L Arabinitol [extracellular space] <=> L Arabinitol [cytosol]. L arabinitol transport via passive diffusion, no gene assigned.
- Phosphoenolpyruvate [cytosol] + N-Acetyl-D-glucosamine [extracellular space] => N-Acetyl-D-glucosamine 6-phosphate [cytosol] + Pyruvate [cytosol]. N-Acetyl-D-glucosamine transport via PEP:Pyr PTS, encoded by WP_026427137.1 and WP_026427140.1 and WP_026428065.1.
- L-Arabinose [extracellular space] + H+ [extracellular space] <=> L-Arabinose [cytosol] + H+ [cytosol]. L-arabinose transport via proton symport, encoded by WP_026426311.1.
- L-Asparagine [extracellular space] + H+ [extracellular space] <=> L-Asparagine [cytosol] + H+ [cytosol]. L asparagine reversible transport via proton symport, encoded by WP_026426431.1.
- ATP [cytosol] + Calcium [cytosol] + H2O [cytosol] => ADP [cytosol] + H+ [cytosol] + Phosphate [cytosol] + Calcium [extracellular space]. Calcium efflux  via ABC system (EC 3.6.3, 3.6.3.8), encoded by WP_034514623.1.
- Cadmium [cytosol] + H+ [extracellular space] + Potassium [extracellular space] => H+ [cytosol] + Potassium [cytosol] + Cadmium [extracellular space]. Cadminum transport out via antiport, encoded by WP_026426898.1.
- ATP [cytosol] + H2O [cytosol] + Choline [extracellular space] => ADP [cytosol] + Choline [cytosol] + H+ [cytosol] + Phosphate [cytosol]. Choline transport via ABC system, encoded by WP_026426923.1 and WP_026426924.1 and WP_051281130.1 and WP_084500693.1.
- ATP [cytosol] + H2O [cytosol] + Co2+ [extracellular space] => ADP [cytosol] + Co2+ [cytosol] + H+ [cytosol] + Phosphate [cytosol]. Cobalt transport via ABC system, no gene assigned.
- ATP [cytosol] + H2O [cytosol] + L-Carnitine [extracellular space] => ADP [cytosol] + L-Carnitine [cytosol] + H+ [cytosol] + Phosphate [cytosol]. L-carnitine transport via ABC system, encoded by WP_026426923.1 and WP_026426924.1 and WP_051281130.1 and WP_084500693.1.
- D-Alanine [extracellular space] + H+ [extracellular space] <=> D-Alanine [cytosol] + H+ [cytosol]. D-alanine transport via proton symport, encoded by WP_051281077.1 or WP_084500451.1.
- H+ [extracellular space] + Dextrin [extracellular space] => H+ [cytosol] + Dextrin [cytosol]. Dextrin transport in via proton symport, no gene assigned.
- Dihydroxyacetone [extracellular space] <=> Dihydroxyacetone [cytosol]. Dihydroxyacetone transport via facilitated diffusion, no gene assigned.
- ATP [cytosol] + H2O [cytosol] + Cys-Gly [extracellular space] => ADP [cytosol] + Cys-Gly [cytosol] + H+ [cytosol] + Phosphate [cytosol]. Dipeptide transport via ABC system  cgly, no gene assigned.
- H+ [extracellular space] + D-Serine [extracellular space] <=> H+ [cytosol] + D-Serine [cytosol]. D-serine transport via proton symport, encoded by WP_084500451.1.
- ATP [cytosol] + H2O [cytosol] + Fe2+ [extracellular space] => ADP [cytosol] + Fe2+ [cytosol] + H+ [cytosol] + Phosphate [cytosol]. Iron (II) transport via ABC system, encoded by WP_026427620.1 or WP_084500478.1 or (WP_026427957.1 and WP_084501131.1).
- ATP [cytosol] + H2O [cytosol] + Fe3+ [extracellular space] => ADP [cytosol] + Fe3+ [cytosol] + H+ [cytosol] + Phosphate [cytosol]. Iron (III) transport via ABC system (EC 3.6.3.30), encoded by WP_026427957.1 and WP_084501131.1.
- H+ [extracellular space] + Folate [extracellular space] <=> H+ [cytosol] + Folate [cytosol]. Folate transport via proton simport, no gene assigned.
- Phosphoenolpyruvate [cytosol] + D-Fructose [extracellular space] => D-Fructose 1-phosphate [cytosol] + Pyruvate [cytosol]. D-fructose transport via PEP:Pyr PTS, encoded by WP_034515769.1.
- D-Fructose [periplasm] + H+ [periplasm] => D-Fructose [cytosol] + H+ [cytosol]. D-fructose transport in via proton symport (periplasm), encoded by WP_034514653.1.
- Phosphoenolpyruvate [cytosol] + Galactitol [extracellular space] => Galactitol 1-phosphate [cytosol] + Pyruvate [cytosol]. Galactitol transport via PEP:Pyr PTS, no gene assigned.
- Phosphoenolpyruvate [cytosol] + D-Glucosamine [extracellular space] => D-Glucosamine 6-phosphate [cytosol] + Pyruvate [cytosol]. D-glucosamine transport via PEP:Pyr PTS, encoded by WP_026427137.1 and WP_026427813.1 and WP_026427814.1 and WP_026427815.1 and WP_026428065.1.
- ATP [cytosol] + H2O [cytosol] + D-Glucose [extracellular space] => ADP [cytosol] + D-Glucose [cytosol] + H+ [cytosol] + Phosphate [cytosol]. D-glucose transport via ABC system (EC 3.6.3.17), encoded by WP_026427826.1 and WP_026427962.1 and WP_051281433.1.
- H+ [extracellular space] + D Gluconate [extracellular space] => H+ [cytosol] + D Gluconate [cytosol]. D gluconate transport via proton symport, encoded by WP_084501186.1.
- D-Gluconate [extracellular space] + H+ [extracellular space] <=> D-Gluconate [cytosol] + H+ [cytosol]. D-gluconate transport via proton symport, reversible, encoded by WP_084501186.1.
- Phosphoenolpyruvate [cytosol] + D-Glucose [extracellular space] => D-Glucose 6-phosphate [cytosol] + Pyruvate [cytosol]. D-glucose transport via PEP:Pyr PTS, encoded by WP_026427137.1 and WP_026427813.1 and WP_026427814.1 and WP_026427815.1 and WP_026428065.1.
- ATP [cytosol] + H2O [cytosol] + L-Glutamine [extracellular space] => ADP [cytosol] + L-Glutamine [cytosol] + H+ [cytosol] + Phosphate [cytosol]. L-glutamine transport via ABC system (EC 3.6.3.21), encoded by WP_026427291.1 and WP_026427292.1 and WP_026427293.1 and WP_034515076.1.
- ATP [cytosol] + H2O [cytosol] + L-Glutamate [extracellular space] => ADP [cytosol] + L-Glutamate [cytosol] + H+ [cytosol] + Phosphate [cytosol]. L-glutamate transport via ABC system (EC 3.6.3.21), encoded by WP_026427291.1 and WP_026427293.1.
- ATP [cytosol] + H2O [cytosol] + Beta-1,3/1,4-glucan (Barley, n=6, Glc beta1->3,4 Glc) [extracellular space] => ADP [cytosol] + H+ [cytosol] + Phosphate [cytosol] + Beta-1,3/1,4-glucan (Barley, n=6, Glc beta1->3,4 Glc) [cytosol]. Glucan transport via ATP transporter, no gene assigned.
- ATP [cytosol] + H2O [cytosol] + Beta-1,3/1,4-glucan (Barley, n=4, Glc beta1->3,4 Glc) [extracellular space] => ADP [cytosol] + H+ [cytosol] + Phosphate [cytosol] + Beta-1,3/1,4-glucan (Barley, n=4, Glc beta1->3,4 Glc) [cytosol]. Glucan transport via ATP transporter, no gene assigned.
- ATP [cytosol] + H2O [cytosol] + Glycine betaine [extracellular space] => ADP [cytosol] + Glycine betaine [cytosol] + H+ [cytosol] + Phosphate [cytosol]. Glycine betaine transport via ABC system, encoded by (WP_026427900.1 and WP_051281414.1 and WP_084501097.1) or (WP_026426923.1 and WP_026426924.1 and WP_051281130.1 and WP_084500693.1).
- Glycine betaine [extracellular space] + H+ [extracellular space] <=> Glycine betaine [cytosol] + H+ [cytosol]. Glycine betaine transport via proton symport, reversible, encoded by WP_051281045.1.
- ATP [cytosol] + H2O [cytosol] + Glycerol 3-phosphate [extracellular space] => ADP [cytosol] + Glycerol 3-phosphate [cytosol] + H+ [cytosol] + Phosphate [cytosol]. Sn-Glycerol 3-phosphate transport via ABC system (EC 3.6.3.20), encoded by WP_026426914.1 and WP_026427582.1 and WP_051281493.1.
- Glycerol [extracellular space] => Glycerol [cytosol]. Glycerol transport via uniport (facilitated diffusion), encoded by WP_026426999.1.
- H+ [extracellular space] + L-Histidine [extracellular space] <=> H+ [cytosol] + L-Histidine [cytosol]. L histidine reversible transport via proton symport, encoded by WP_026426742.1.
- H+ [extracellular space] + L-Isoleucine [extracellular space] <=> H+ [cytosol] + L-Isoleucine [cytosol]. L isoleucine reversible transport via proton symport, encoded by WP_026426785.1.
- H+ [extracellular space] + Myo-Inositol [extracellular space] <=> H+ [cytosol] + Myo-Inositol [cytosol]. Inositol transport in via proton symport, encoded by WP_034514859.1.
- ATP [cytosol] + H2O [cytosol] + Lactose [extracellular space] => ADP [cytosol] + H+ [cytosol] + Lactose [cytosol] + Phosphate [cytosol]. Lactose transport via ABC system (import), encoded by (WP_026426767.1 and WP_026426768.1 and WP_034514817.1) or (WP_026426915.1 and WP_026427583.1 and WP_026427584.1).
- H+ [extracellular space] + L-Leucine [extracellular space] <=> H+ [cytosol] + L-Leucine [cytosol]. L leucine reversible transport via proton symport, encoded by WP_026426785.1.
- L-Leucine [periplasm] + Sodium [periplasm] <=> L-Leucine [cytosol] + Sodium [cytosol]. L-leucine transport in via sodium symport, encoded by WP_026426785.1.
- ATP [cytosol] + H2O [cytosol] + Laminaribiose [extracellular space] => ADP [cytosol] + H+ [cytosol] + Phosphate [cytosol] + Laminaribiose [cytosol]. Laminoribiose transport via ABC-transporter, no gene assigned.
- L-Lysine [cytosol] + H+ [extracellular space] => H+ [cytosol] + L-Lysine [extracellular space]. L lysine transport out via proton antiport reversible, encoded by WP_026427534.1.
- ATP [cytosol] + H2O [cytosol] + Maltose [extracellular space] => ADP [cytosol] + H+ [cytosol] + Maltose [cytosol] + Phosphate [cytosol]. Maltose transport via ABC system (EC 3.6.3.19), encoded by (WP_026427341.1 and WP_026427342.1 and WP_084500983.1) or (WP_026427826.1 and WP_026427962.1 and WP_051281433.1).
- ATP [cytosol] + H2O [cytosol] + Maltoheptaose [extracellular space] => ADP [cytosol] + H+ [cytosol] + Maltoheptaose [cytosol] + Phosphate [cytosol]. MALTHPabc, encoded by WP_026427826.1 and WP_026427962.1 and WP_051281433.1.
- Phosphoenolpyruvate [cytosol] + D-Mannose [extracellular space] => D-Mannose 6-phosphate [cytosol] + Pyruvate [cytosol]. D-mannose transport via PEP:Pyr PTS, encoded by WP_026427137.1 and WP_026427813.1 and WP_026427814.1 and WP_026427815.1 and WP_026428065.1.
- ATP [cytosol] + H2O [cytosol] + L-Methionine [extracellular space] => ADP [cytosol] + H+ [cytosol] + L-Methionine [cytosol] + Phosphate [cytosol]. L-methionine transport via ABC system, encoded by WP_026426318.1 and WP_026426319.1 and WP_084500455.1.
- Magnesium [extracellular space] => Magnesium [cytosol]. Magnesium transport in/out via permease (no H+), encoded by WP_026426896.1.
- ATP [cytosol] + H2O [cytosol] + Mn2+ [extracellular space] => ADP [cytosol] + H+ [cytosol] + Mn2+ [cytosol] + Phosphate [cytosol]. Manganese transport via ABC system (EC 3.6.3.35), encoded by WP_051281366.1 or (WP_026427689.1 and WP_034515358.1).
- ATP [cytosol] + H2O [cytosol] + Molybdate [extracellular space] => ADP [cytosol] + H+ [cytosol] + Molybdate [cytosol] + Phosphate [cytosol]. Molybdate transport via ABC system (EC 3.6.3.29), encoded by WP_026426272.1.
- Sodium [cytosol] + 2 H+ [extracellular space] => 2 H+ [cytosol] + Sodium [extracellular space]. Sodium proton antiporter (H:NA is 2), encoded by WP_051281360.1.
- ATP [cytosol] + H2O [cytosol] + Nickel [extracellular space] => ADP [cytosol] + H+ [cytosol] + Nickel [cytosol] + Phosphate [cytosol]. Nickel transport via ABC system (EC 3.6.3.24), no gene assigned.
- H+ [periplasm] + Undecaprenyl diphosphate galactose-rhamnose-mannose-abequose-acetyl [cytosol] => H+ [cytosol] + Undecaprenyl diphosphate galactose-rhamnose-mannose-abequose-acetyl [periplasm]. O-antigen unit (O5) translocase, no gene assigned.
- Undecaprenyl diphosphate galactose-rhamnose-mannose-abequose-acetyl [periplasm] => Undecaprenyl diphosphate galactose-rhamnose-mannose-abequose-acetyl [extracellular space]. O-antigen unit (O5) translocase, no gene assigned.
- Phthiocerol dimycocerosate A (Mtb) [cytosol] => Phthiocerol dimycocerosate A (Mtb) [extracellular space]. Pdima translocase, no gene assigned.
- ATP [cytosol] + H2O [cytosol] + Phosphate [extracellular space] => ADP [cytosol] + H+ [cytosol] + 2 Phosphate [cytosol]. Phosphate transport via ABC system (EC 3.6.3.27), encoded by WP_026428094.1.
- ATP [cytosol] + H2O [cytosol] + L-Proline [extracellular space] => ADP [cytosol] + H+ [cytosol] + Phosphate [cytosol] + L-Proline [cytosol]. L-proline transport via ABC system, encoded by (WP_026427900.1 and WP_051281414.1 and WP_084501097.1) or (WP_026426923.1 and WP_026426924.1 and WP_051281130.1 and WP_084500693.1).
- H+ [extracellular space] + Raffinose [extracellular space] => H+ [cytosol] + Raffinose [cytosol]. Raffinose transport in via proton symport, no gene assigned.
- H+ [extracellular space] + L-Serine [extracellular space] <=> H+ [cytosol] + L-Serine [cytosol]. L serine reversible transport via proton symport, encoded by WP_084500451.1.
- Phosphoenolpyruvate [cytosol] + Sucrose [extracellular space] => Pyruvate [cytosol] + Sucrose 6-phosphate [cytosol]. Sucrose transport via PEP:Pyr PTS, encoded by WP_026427414.1.
- H+ [extracellular space] + Thymidine [extracellular space] => H+ [cytosol] + Thymidine [cytosol]. Thymidine transport in via proton symport, no gene assigned.
- ATP [cytosol] + H2O [cytosol] + Trehalose [extracellular space] => ADP [cytosol] + H+ [cytosol] + Phosphate [cytosol] + Trehalose [cytosol]. Trehalose  transport via ABC system, encoded by WP_026427826.1 and WP_026427962.1 and WP_051281433.1.
- H+ [extracellular space] + Uracil [extracellular space] => H+ [cytosol] + Uracil [cytosol]. Uracil transport in via proton symport, encoded by WP_026426906.1 or WP_026427108.1.
- H+ [extracellular space] + Urate [extracellular space] <=> H+ [cytosol] + Urate [cytosol]. Urate permease, encoded by WP_026427154.1.
- H+ [extracellular space] + L-Valine [extracellular space] <=> H+ [cytosol] + L-Valine [cytosol]. L valine reversible transport via proton symport, encoded by WP_026426785.1.
- H+ [extracellular space] + Xanthine [extracellular space] => H+ [cytosol] + Xanthine [cytosol]. Xanthine transport in via proton symport, encoded by WP_026427154.1.
- ATP [cytosol] + H2O [cytosol] + Xylotriose [extracellular space] => ADP [cytosol] + H+ [cytosol] + Phosphate [cytosol] + Xylotriose [cytosol]. Xylotriose ABC transport, no gene assigned.
- ATP [cytosol] + H2O [cytosol] + D-Xylose [extracellular space] => ADP [cytosol] + H+ [cytosol] + Phosphate [cytosol] + D-Xylose [cytosol]. D-xylose transport via ABC system, encoded by (WP_026427230.1 and WP_051281279.1 and WP_051281280.1) or (WP_026427826.1 and WP_026427962.1 and WP_051281433.1).
- ATP [cytosol] + H2O [cytosol] + Xylobiose [extracellular space] => ADP [cytosol] + H+ [cytosol] + Phosphate [cytosol] + Xylobiose [cytosol]. Xylobiose ABC transport, no gene assigned.
- ATP [cytosol] + H2O [cytosol] + Cu2+ [extracellular space] => ADP [cytosol] + Cu2+ [cytosol] + H+ [cytosol] + Phosphate [cytosol]. Copper transport via ABC system (EC 3.6.3.4), encoded by WP_034514610.1.
- ATP [cytosol] + Cu2+ [cytosol] + H2O [cytosol] => ADP [cytosol] + H+ [cytosol] + Phosphate [cytosol] + Cu2+ [extracellular space]. Copper export via ATPase (EC 3.6.3.4), encoded by WP_034514610.1.
- Formate [extracellular space] + H+ [extracellular space] => Formate [cytosol] + H+ [cytosol]. Formate transport in via proton symport, encoded by WP_026427306.1.
- Formate [cytosol] + H+ [extracellular space] => H+ [cytosol] + Formate [extracellular space]. Formate transport out via proton antiport, encoded by WP_026427306.1.
- H+ [extracellular space] + Nitrite [extracellular space] <=> H+ [cytosol] + Nitrite [cytosol]. Nitrite transport in via proton symport, reversible, encoded by WP_026426566.1 or WP_026427306.1.
- Nitrite [cytosol] + Nitrate [extracellular space] => Nitrate [cytosol] + Nitrite [extracellular space]. Nitrate transport in via nitrite antiport, encoded by WP_026426566.1.
- ATP [cytosol] + H2O [cytosol] + D-Ribose [extracellular space] => ADP [cytosol] + H+ [cytosol] + Phosphate [cytosol] + D-Ribose [cytosol]. D-ribose transport via ABC system (EC 3.6.3.17), encoded by (WP_026427826.1 and WP_026427962.1 and WP_051281433.1) or (WP_026426874.1 and WP_026426912.1 and WP_051281107.1 and WP_051281305.1).
- ATP [cytosol] + H2O [cytosol] + D-Ribose [cytosol] => ADP [cytosol] + H+ [cytosol] + Phosphate [cytosol] + D-Ribose [extracellular space]. D ribose transport out via ABC system, encoded by WP_026426874.1 and WP_026426912.1 and WP_051281107.1 and WP_051281305.1.
- Zinc [cytosol] + H+ [extracellular space] + Potassium [extracellular space] => H+ [cytosol] + Potassium [cytosol] + Zinc [extracellular space]. Zinc transport out via antiport, encoded by WP_026426898.1.
- ATP [cytosol] + H2O [cytosol] + Zinc [extracellular space] => ADP [cytosol] + H+ [cytosol] + Phosphate [cytosol] + Zinc [cytosol]. Zinc transport via ABC system (EC 3.6.3.5), encoded by WP_051281366.1 or (WP_026427689.1 and WP_034515358.1).

Genes: WP_026427137.1, WP_026427140.1, WP_026428065.1, WP_026426311.1, WP_026426431.1, WP_034514623.1, WP_026426898.1, WP_026426923.1, WP_026426924.1, WP_051281130.1, WP_084500693.1, WP_034514610.1, WP_051281077.1, WP_084500451.1, WP_026427620.1, WP_084500478.1, WP_026427957.1, WP_084501131.1, WP_026427306.1, WP_034515769.1, WP_034514653.1, WP_026427813.1, WP_026427814.1, WP_026427815.1, WP_026427826.1, WP_026427962.1, WP_051281433.1, WP_084501186.1, WP_026427291.1, WP_026427292.1, WP_026427293.1, WP_034515076.1, WP_026427900.1, WP_051281414.1, WP_084501097.1, WP_051281045.1, WP_026426914.1, WP_026427582.1, WP_051281493.1, WP_026426999.1, WP_026426742.1, WP_026426785.1, WP_034514859.1, WP_026426767.1, WP_026426768.1, WP_034514817.1, WP_026426915.1, WP_026427583.1, WP_026427584.1, WP_026427534.1, WP_026427341.1, WP_026427342.1, WP_084500983.1, WP_026426318.1, WP_026426319.1, WP_084500455.1, WP_026426896.1, WP_051281366.1, WP_026427689.1, WP_034515358.1, WP_026426272.1, WP_051281360.1, WP_026426566.1, WP_026428094.1, WP_026426874.1, WP_026426912.1, WP_051281107.1, WP_051281305.1, WP_026427414.1, WP_026426906.1, WP_026427108.1, WP_026427154.1, WP_026427230.1, WP_051281279.1, WP_051281280.1